DTTP biosynthesis in Kitasatospora viridis

Class: Pyrimidine metabolism. Proteins placed by automatic annotation (unreviewed entries).

Member: thymidylate synthase (FAD) (EC 2.1.1.148). Genes: thyX (FHX73_111441, A0A561UE70)
  dUMP + (6R)-5,10-methylene-5,6,7,8-tetrahydrofolate + NADPH + H(+) = dTMP + (6S)-5,6,7,8-tetrahydrofolate + NADP(+) [RHEA:29043]
